# H2-Aa
Organism: Mus musculus (translated from human by orthology)
Identifier: P14436
Protein name: H-2 class II histocompatibility antigen, A-R alpha chain

Regulation collected from pathway and interaction resources:
- Marchf9 (E3 ubiquitin-protein ligase MARCHF9) inhibits H2-Aa [SIGNOR; PMID 19457934]
- Ilf3 (Interleukin enhancer-binding factor 3) regulates transcription of H2-Aa [TRRUST; PMID 7651394]
- Rfx5 (DNA-binding protein Rfx5) induces transcription of H2-Aa [ENCODE-distal, ENCODE-proximal, KEGG, TRRUST, DoRothEA confidence A; PMID 11258423]
- Rfxank (DNA-binding protein RFXANK) induces transcription of H2-Aa [TRRUST; PMID 11258423]
- Rfxap (Regulatory factor X-associated protein) induces transcription of H2-Aa [TRRUST; PMID 11258423]
- Transcription factors without a cited paper, each regulates transcription of H2-Aa: Nfya [HOCOMOCO, JASPAR, KEGG, DoRothEA confidence C]; Nfyc [HOCOMOCO, KEGG, DoRothEA confidence C]; Stat1 [KEGG, PAZAR, DoRothEA confidence A]
- Binding partners, no direction known: Aplp1 [HPRD, SPIKE; PMID 16169070]; Cd74 [HINT, HPRD, IntAct, Lit-BM-17, Macrophage, SPIKE; PMID 16242130, 28364043, 38687785, 25241761, 2391366]; Hcrt [HINT, SPIKE; PMID 14769912, 33961781, 17145710]; Lrif1 [HPRD, SPIKE; PMID 16169070]; Sh3gl2 [HPRD, SPIKE; PMID 16169070, 16713569]; Tle1 [HPRD, SPIKE; PMID 16169070]; Unc119 [HPRD, SPIKE; PMID 16169070]